Pathway: Valine, leucine and isoleucine biosynthesis - Pseudomonas kurunegalensis
KEGG pathway pkk00290
Organism: Pseudomonas kurunegalensis (Prokaryotes > Bacteria > other Gammaproteobacteria > Pseudomonas)
The steps and any description are KEGG's general ones. This genome's genes are matched to them by orthology.
Class: Metabolism > Amino acid metabolism

Valine/isoleucine biosynthesis, pyruvate => valine / 2-oxobutanoate => isoleucine (module M00019, complete in this genome)
1) Pyruvate => (S)-2-Acetolactate. (S)-2-Acetolactate + CO2 <=> 2 Pyruvate (R00226, EC 2.2.1.6). Catalysed by acetolactate synthase I/II/III large subunit: QQ992_12475, QQ992_12690, QQ992_15855, QQ992_17735, QQ992_22015, QQ992_22865, QQ992_24230; acetolactate synthase I/III small subunit: ilvN (QQ992_24225).
2) (S)-2-Acetolactate <=> 3-Hydroxy-3-methyl-2-oxobutanoic acid (R05071, EC 1.1.1.86). Catalysed by ketol-acid reductoisomerase: ilvC (QQ992_24220).
3) 3-Hydroxy-3-methyl-2-oxobutanoic acid <=> (R)-2,3-Dihydroxy-3-methylbutanoate. (R)-2,3-Dihydroxy-3-methylbutanoate + NADP+ <=> 3-Hydroxy-3-methyl-2-oxobutanoic acid + NADPH + H+ (R04440, EC 1.1.1.86). Catalysed by ketol-acid reductoisomerase: ilvC.
- Alternative to steps 2-3: (S)-2-Acetolactate => (R)-2,3-Dihydroxy-3-methylbutanoate. (R)-2,3-Dihydroxy-3-methylbutanoate + NADP+ <=> (S)-2-Acetolactate + NADPH + H+ (R04439, EC 1.1.1.86). Catalysed by ketol-acid reductoisomerase: ilvC.
4) (R)-2,3-Dihydroxy-3-methylbutanoate => 3-Methyl-2-oxobutanoic acid. (R)-2,3-Dihydroxy-3-methylbutanoate <=> 3-Methyl-2-oxobutanoic acid + H2O (R04441, EC 4.2.1.9). Catalysed by dihydroxy-acid dehydratase: ilvD (QQ992_26625).
5) 3-Methyl-2-oxobutanoic acid => L-Valine. L-Valine + 2-Oxoglutarate <=> 3-Methyl-2-oxobutanoic acid + L-Glutamate (R01214, EC 2.6.1.42). Catalysed by branched-chain amino acid aminotransferase: QQ992_11720.
6) New starting compound: 2-Oxobutanoate => (S)-2-Aceto-2-hydroxybutanoate. Pyruvate + 2-Oxobutanoate <=> (S)-2-Aceto-2-hydroxybutanoate + CO2 (R08648, EC 2.2.1.6). Catalysed by acetolactate synthase I/II/III large subunit: QQ992_12475, QQ992_12690, QQ992_15855, QQ992_17735, QQ992_22015, QQ992_22865, QQ992_24230; acetolactate synthase I/III small subunit: ilvN.
7) (S)-2-Aceto-2-hydroxybutanoate <=> (R)-3-Hydroxy-3-methyl-2-oxopentanoate (R05069, EC 1.1.1.86). Catalysed by ketol-acid reductoisomerase: ilvC.
8) (R)-3-Hydroxy-3-methyl-2-oxopentanoate <=> (R)-2,3-Dihydroxy-3-methylpentanoate. (R)-2,3-Dihydroxy-3-methylpentanoate + NADP+ <=> (R)-3-Hydroxy-3-methyl-2-oxopentanoate + NADPH + H+ (R05068, EC 1.1.1.86). Catalysed by ketol-acid reductoisomerase: ilvC.
9) (R)-2,3-Dihydroxy-3-methylpentanoate => (S)-3-Methyl-2-oxopentanoic acid. (R)-2,3-Dihydroxy-3-methylpentanoate <=> (S)-3-Methyl-2-oxopentanoic acid + H2O (R05070, EC 4.2.1.9). Catalysed by dihydroxy-acid dehydratase: ilvD.
10) (S)-3-Methyl-2-oxopentanoic acid => L-Isoleucine. L-Isoleucine + 2-Oxoglutarate <=> (S)-3-Methyl-2-oxopentanoic acid + L-Glutamate (R02199, EC 2.6.1.42). Catalysed by branched-chain amino acid aminotransferase: QQ992_11720.

Leucine biosynthesis, 2-oxoisovalerate => 2-oxoisocaproate (module M00432, complete in this genome)
1) 3-Methyl-2-oxobutanoic acid + Acetyl-CoA => alpha-Isopropylmalate. alpha-Isopropylmalate + CoA <=> Acetyl-CoA + 3-Methyl-2-oxobutanoic acid + H2O (R01213, EC 2.3.3.13). Catalysed by 2-isopropylmalate synthase: leuA (QQ992_05405).
2) alpha-Isopropylmalate <=> (2R,3S)-3-Isopropylmalate. alpha-Isopropylmalate <=> 2-Isopropylmaleate + H2O (R03968, EC 4.2.1.33). Catalysed by 3-isopropylmalate/(R)-2-methylmalate dehydratase large subunit: leuC (QQ992_07890); 3-isopropylmalate/(R)-2-methylmalate dehydratase small subunit: leuD (QQ992_07895). Then: (2R,3S)-3-Isopropylmalate <=> 2-Isopropylmaleate + H2O (R04001, EC 4.2.1.33). Catalysed by 3-isopropylmalate/(R)-2-methylmalate dehydratase large subunit: leuC; 3-isopropylmalate/(R)-2-methylmalate dehydratase small subunit: leuD.
3) (2R,3S)-3-Isopropylmalate => 4-Methyl-2-oxopentanoate. (2R,3S)-3-Isopropylmalate + NAD+ <=> (2S)-2-Isopropyl-3-oxosuccinate + NADH + H+ (R04426, EC 1.1.1.85). Catalysed by 3-isopropylmalate dehydrogenase: leuB (QQ992_07905). Then: 4-Methyl-2-oxopentanoate + CO2 <=> (2S)-2-Isopropyl-3-oxosuccinate (R01652). Non-enzymatic.

Isoleucine biosynthesis, pyruvate => 2-oxobutanoate (module M00535, partly present)
1) Pyruvate => (R)-2-Methylmalate. Reaction R07399. No gene is listed for this step.
2) (R)-2-Methylmalate => 2-Methylmaleate. (R)-2-Methylmalate <=> 2-Methylmaleate + H2O (R03896, EC 4.2.1.35). Catalysed by 3-isopropylmalate/(R)-2-methylmalate dehydratase large subunit: leuC; 3-isopropylmalate/(R)-2-methylmalate dehydratase small subunit: leuD.
3) 2-Methylmaleate => D-erythro-3-Methylmalate. 2-Methylmaleate + H2O <=> D-erythro-3-Methylmalate (R03898, EC 4.2.1.35). Catalysed by 3-isopropylmalate/(R)-2-methylmalate dehydratase large subunit: leuC; 3-isopropylmalate/(R)-2-methylmalate dehydratase small subunit: leuD.
4) D-erythro-3-Methylmalate => 2-Oxobutanoate. 2-Oxobutanoate + CO2 + NADH + H+ <=> D-erythro-3-Methylmalate + NAD+ (R00994, EC 1.1.1.85). Catalysed by 3-isopropylmalate dehydrogenase: leuB.

Further reactions
- L-Threonine => 2-Oxobutanoate. L-Threonine <=> 2-Oxobutanoate + Ammonia (R00996, EC 4.3.1.19). Catalysed by threonine dehydratase: ilvA (QQ992_12085), ilvA (QQ992_26735).
- 3-Methyl-2-oxobutanoic acid <=> L-Valine. L-Valine + Pyruvate <=> 3-Methyl-2-oxobutanoic acid + L-Alanine (R01215, EC 2.6.1.66). Catalysed by alanine-synthesizing transaminase: QQ992_07490.
- 3-Methyl-2-oxobutanoic acid => L-Valine. L-Valine + H2O + NAD+ <=> 3-Methyl-2-oxobutanoic acid + Ammonia + NADH + H+ (R01434, EC 1.4.1.9). Catalysed by leucine dehydrogenase: QQ992_23800.
- (S)-3-Methyl-2-oxopentanoic acid => L-Isoleucine. L-Isoleucine + NAD+ + H2O <=> (S)-3-Methyl-2-oxopentanoic acid + Ammonia + NADH + H+ (R02196, EC 1.4.1.9). Catalysed by leucine dehydrogenase: QQ992_23800.
- L-Leucine <=> 4-Methyl-2-oxopentanoate. L-Leucine + H2O + NAD+ <=> 4-Methyl-2-oxopentanoate + Ammonia + NADH + H+ (R01088, EC 1.4.1.9). Catalysed by leucine dehydrogenase: QQ992_23800.
- L-Leucine <=> 4-Methyl-2-oxopentanoate. L-Leucine + 2-Oxoglutarate <=> 4-Methyl-2-oxopentanoate + L-Glutamate (R01090, EC 2.6.1.42). Catalysed by branched-chain amino acid aminotransferase: QQ992_11720.

Compounds on the reference map, across all species
Pyruvate; Acetyl-CoA; 2-Oxobutanoate; L-Leucine; 3-Methyl-2-oxobutanoic acid; L-Valine; L-Threonine; 4-Methyl-2-oxopentanoate; L-Isoleucine; (S)-3-Methyl-2-oxopentanoic acid; 2-Methylmaleate; alpha-Isopropylmalate; (R)-2-Methylmalate; 2-Isopropylmaleate; 3-Hydroxy-3-methyl-2-oxobutanoic acid; (2S)-2-Isopropyl-3-oxosuccinate; (R)-2,3-Dihydroxy-3-methylbutanoate; (2R,3S)-3-Isopropylmalate; (S)-2-Aceto-2-hydroxybutanoate; (R)-2,3-Dihydroxy-3-methylpentanoate; (S)-2-Acetolactate; D-erythro-3-Methylmalate; (R)-3-Hydroxy-3-methyl-2-oxopentanoate

Modules complete in this genome
- Valine/isoleucine biosynthesis, pyruvate => valine / 2-oxobutanoate => isoleucine (M00019)
- Isoleucine biosynthesis, threonine => 2-oxobutanoate => isoleucine (M00570)
- Leucine biosynthesis, 2-oxoisovalerate => 2-oxoisocaproate (M00432)

Related pathways
- Glycine, serine and threonine metabolism; Valine, leucine and isoleucine degradation; Pyruvate metabolism
